# Protein homeostasis > ubiquitin-proteasome system > 26S proteasome > regulation

Organism: Hordeum vulgare
Source: MapMan bin assignment (PLAZA 5.0)

Protein homeostasis > ubiquitin-proteasome system > 26S proteasome > regulation > regulatory protein (PTRE1) (2):
Horvu_MOREX_2H01G288200, Horvu_MOREX_6H01G061900

Identifier: 19.2.5.3
Parent bin: Protein homeostasis > ubiquitin-proteasome system > 26S proteasome
Child terms with annotated genes: Protein homeostasis > ubiquitin-proteasome system > 26S proteasome > regulation > regulatory protein (PTRE1) (2)
